Cellular respiration > oxidative phosphorylation > ATP synthase complex > assembly > chaperone (ATP11)
Physcomitrium patens, MapMan bin assignment (MapMan store resource 542)

Identifier: 2.4.6.3.2
Parent bin: Cellular respiration > oxidative phosphorylation > ATP synthase complex > assembly

Genes assigned to this bin (1):
- pp3c14_19140v3.1
